# Naphthalene degradation - Promethearchaeum syntrophicum
KEGG pathway psyt00626
Organism: Promethearchaeum syntrophicum (Prokaryotes > Archaea > Promethearchaeota > Promethearchaeum)
Derived from the reference map by orthology, which does not show that the pathway is active here.
Class: Metabolism > Xenobiotics biodegradation and metabolism

Reactions:
- 1-Hydroxymethylnaphthalene => 1-Naphthaldehyde. 1-Hydroxymethylnaphthalene + NAD+ <=> 1-Naphthaldehyde + NADH + H+ (R06917, EC 1.1.1.1). Catalysed by alcohol dehydrogenase: DSAG12_00444; alcohol dehydrogenase, propanol-preferring: adh_2 (DSAG12_03179).
- (2-Naphthyl)methanol => 2-Naphthaldehyde. (2-Naphthyl)methanol + NAD+ <=> 2-Naphthaldehyde + NADH + H+ (R06927, EC 1.1.1.1). Catalysed by alcohol dehydrogenase: DSAG12_00444; alcohol dehydrogenase, propanol-preferring: adh_2.
